2780086.3 (emmamglass/ProbioticsAndWomensHealth): Phenylalanine metabolism
Organism: Sandaracinobacteroides hominis
23 reactions and 54 genes.
The model file names no subsystems; reactions are grouped by the subsystem or pathway that their identifiers have in BiGG, VMH, KEGG or MetaCyc, so a group may be only a fragment of its pathway.
The model names genes by KEGG entries, such as npp:PP1Y_AT10582. These are probably homologs, not this organism's own genes.

- NADH + Dihydro-3-coumaric acid + O2 + H+ => NAD + 2,3-Dihydroxyphenylpropanoate + H2O in the cytosol. 3-(3-Hydroxyphenyl)Propanoate,Nadh:Oxygen Oxidoreductase (2-Hydroxylating) (EC 1.14.13.127), encoded by npp:PP1Y_AT10582 or roo:G5S37_12710.
- 3-Coumaric acid + NADH + O2 + H+ => 2,3-dihydroxicinnamic acid + H2O + NAD in the cytosol. (2E)-3-(3-Hydroxyphenyl)Prop-2-Enoate,Nadh:Oxygen Oxidoreductase (2-Hydroxylating) (EC 1.14.13.127), encoded by npp:PP1Y_AT10582 or roo:G5S37_12710.
- (3S)-3-Hydroxyadipyl-CoA <=> H2O + 5-Carboxy-2-pentenoyl-CoA in the cytosol. 2,3-Dehydroadipyl-Coa Hydratase (EC 4.2.1.17), encoded by dex:HWD60_13890 or bfw:B5J99_16795 or sand:H3309_15235 or sand:H3309_01265 or abai:IMCC26256_1198 or smic:SmB9_22580 or req:REQ_45120 or sand:H3309_07340 or lhk:LHK_01857 or sok:D0B54_07355.
- (5Z)-7-carboxy-3-oxohept-5-enoyl-CoA + CoA <=> Acetyl-CoA + 5-Carboxy-2-pentenoyl-CoA in the cytosol. 3-oxo-5,6-dehydrosuberyl-CoA thiolase (EC 2.3.1.16), encoded by sand:H3309_14925 or smy:BJP26_16285 or aalg:AREALGSMS7_02917 or dax:FDQ92_13170 or psuu:Psuf_001480.
- Hippurate + H2O <=> Benzoate + Glycine in the cytosol. N-Benzoylglycine amidohydrolase (EC 3.5.1.32), encoded by bcn:Bcen_3600 or bur:Bcep18194_B0948.
- Phenethylamine + H2O + O2 => NH3 + H2O2 + alpha-Tolualdehyde in the cytosol. Aminephen-Rxn.P (EC 1.4.3.21, 1.4.3.4, 1.4.3.6), encoded by tbh:Tbon_06950 or not:C7W88_18855 or nre:BES08_22430.
- alpha-Tolualdehyde + H2O + NAD <=> PACT + NADH + H+ in the cytosol. Aldehyde Dehydrogenase (Phenylacetaldehyde, Nad) (EC 1.2.1.39, 1.2.1.5), encoded by blat:WK25_26170 or not:C7W88_19265 or aef:GEV26_17090 or nov:TQ38_023455 or bub:BW23_5568.
- ATP + CoA + PACT => Phenylacetyl-CoA + PPi + AMP + 2 H+ in the cytosol. Phenylacetate-Coa Ligase (EC 6.2.1.30), encoded by dba:Dbac_1405 or dwd:DSCW_47150 or dalk:DSCA_28400.
- H2O + Phenylacetyl-CoA => 2-phenylacetate + CoA + H+ in the cytosol. R09840 (EC 3.1.2.-), encoded by aep:AMC99_01041 or rmg:Rhom172_1239 or mta:Moth_0402.
- H2O + H+ + 2-Phenylacetamide <=> NH3 + PACT in the cytosol. 2-phenylacetamide amidohydrolase (EC 3.5.1.4), encoded by sand:H3309_04370 or vei:Veis_0353 or lagg:B0E33_10030.
- NADH + H+ + alpha-Tolualdehyde <=> 2-phenylethanol + NAD in the cytosol. Phenylethylalcohol:NAD+ oxidoreductase (EC 1.1.1.1, 1.1.1.90), encoded by not:C7W88_16030.
- 2-Oxepin-2(3H)-ylideneacetyl-CoA => 2-(1,2-Epoxy-1,2-dihydrophenyl)acetyl-CoA in the cytosol. 2-(1,2-Epoxy-1,2-Dihydrophenyl)Acetyl-Coa Isomerase (EC 5.3.3.18), encoded by sand:H3309_14925 or smy:BJP26_16285 or aalg:AREALGSMS7_02917 or dax:FDQ92_13170 or psuu:Psuf_001480.
- (E)-Cinnamate + NADH + O2 + H+ => cis-3-(3-Carboxyethenyl)-3,5-cyclohexadiene-1,2-diol + NAD in the cytosol. trans-Cinnamate,NADH:oxygen oxidoreductase (2,3-hydroxylating) (EC 1.14.12.19), encoded by swi:Swit_2055 or rsc:RCFBP_20194.
- Caffeoyl-CoA + S-Adenosyl-L-methionine <=> Feruloyl-CoA + S-Adenosyl-homocysteine + H+ in the cytosol. Caffeoyl-CoA O-methyltransferase (EC 2.1.1.104), encoded by kit:CFP65_2063 or rca:Rcas_1933.
- Oxopent-4-enoate + H2O <=> 4-Hydroxy-2-oxovalerate in the cytosol. 2-oxopent-4-enoate hydratase (EC 4.2.1.80), encoded by ncb:C0V82_23960.
- NAD + (3S)-3-Hydroxyadipyl-CoA <=> 3-Oxoadipyl-CoA + NADH + H+ in the cytosol. 3-Hydroxyadipyl-Coa Dehydrogenase (EC 1.1.1.157, 1.1.1.35), encoded by smic:SmB9_08230 or sand:H3309_07340 or ncb:C0V82_22830.
- NADH + H+ + (E)-Cinnamate <=> Phenylpropanoate + NAD in the cytosol. Phenylpropanoate:NAD+ delta2-oxidoreductase (EC 1.3.1.31), encoded by twi:Thewi_0323.
- Phenylpropanoate + NADH + O2 + H+ => cis-3-(3-carboxyethyl)-3,5-cyclohexadiene-1,2-diol + NAD in the cytosol. 3-phenylpropanoate,NADH:oxygen oxidoreductase (2,3-hydroxylating) (EC 1.14.12.19), encoded by swi:Swit_2055 or rsc:RCFBP_20194.
- L-Phenylalanine + O2 => 2-Phenylacetamide + H2O + CO2 in the cytosol. L-Phenylalanine:Oxygen Oxidoreductase (Decarboxylating) (EC 1.11.1.21, 1.11.1.7, 1.13.12.9), encoded by msl:Msil_2655.
- Phenylpyruvate + O2 => 2-Hydroxyphenylacetate + CO2 in the cytosol. Phenylpyruvate Dioxygenase (EC 1.13.11.27), encoded by spkc:KC8_03040.
- D-Phenylalanine + 2-Oxoglutarate <=> Phenylpyruvate + D-Glutamate in the cytosol. D-Phenylalanine:2-oxoglutarate aminotransferase (EC 2.6.1.21), encoded by shum:STHU_25910 or sand:H3309_02210.
- L-Glutamate + Phenylpyruvate <=> 2-Oxoglutarate + L-Phenylalanine in the cytosol. Phenylalanine Transaminase (EC 2.6.1.1, 2.6.1.5, 2.6.1.57), encoded by sauo:BV401_01995 or sand:H3309_07660 or sand:H3309_01115 or ssy:SLG_04260.
- Tetrahydrobiopterin + O2 + L-Phenylalanine => H2O + L-Tyrosine + Dihydrobiopterin in the cytosol. L-Phenylalanine,Tetrahydrobiopterin:Oxygen Oxidoreductase (4-Hydroxylating) (EC 1.14.16.1), encoded by scl:sce5266.